Wybutosine-tRNA(Phe) biosynthesis in Cudoniella acicularis

Class: tRNA modification. Proteins placed by automatic annotation (unreviewed entries).

Member: tRNA 4-demethylwyosine synthase (AdoMet-dependent) (EC 4.1.3.44). Genes: G7Y89_g5922 (A0A8H4RLI1)
  N(1)-methylguanosine(37) in tRNA(Phe) + pyruvate + S-adenosyl-L-methionine = 4-demethylwyosine(37) in tRNA(Phe) + 5'-deoxyadenosine + L-methionine + CO2 + H2O [RHEA:36347]
Member: tRNA(Phe) (4-demethylwyosine(37)-C(7)) aminocarboxypropyltransferase (EC 2.5.1.114). Genes: G7Y89_g7785 (A0A8H4RHU8)
  4-demethylwyosine(37) in tRNA(Phe) + S-adenosyl-L-methionine = 4-demethyl-7-[(3S)-3-amino-3-carboxypropyl]wyosine(37) in tRNA(Phe) + S-methyl-5'-thioadenosine + H(+) [RHEA:36355]
Member: tRNA(Phe) {7-[3-amino-3-(methoxycarbonyl)propyl]wyosine(37)-N}-methoxycarbonyltransferase (EC 2.3.1.231); tRNA(Phe) [7-(3-amino-3-carboxypropyl)wyosine(37)-O]-methyltransferase (EC 2.1.1.290). Genes: G7Y89_g13954 (A0A8H4R8I8)
  7-[(3S)-(3-amino-3-methoxycarbonyl)propyl]wyosine(37) in tRNA(Phe) + S-adenosyl-L-methionine + CO2 = wybutosine(37) in tRNA(Phe) + S-adenosyl-L-homocysteine + 2 H(+) [RHEA:37119]
  7-[(3S)-3-amino-3-carboxypropyl]wyosine(37) in tRNA(Phe) + S-adenosyl-L-methionine = 7-[(3S)-(3-amino-3-methoxycarbonyl)propyl]wyosine(37) in tRNA(Phe) + S-adenosyl-L-homocysteine [RHEA:36903]
